AMP biosynthesis via de novo pathway in Mycobacterium lacus

Class: Purine metabolism. Proteins placed by automatic annotation (unreviewed entries).

Sub-pathway: AMP from IMP
Step 1 of 2: adenylosuccinate synthase (EC 6.3.4.4). Genes: purA (MLAC_37890, A0A1X1Y7S0)
  IMP + L-aspartate + GTP = N(6)-(1,2-dicarboxyethyl)-AMP + GDP + phosphate + 2 H(+) [RHEA:15753]
Step 2 of 2: adenylosuccinate lyase (EC 4.3.2.2). Genes: purB (MLAC_01060, A0A1X1YCU3)
  N(6)-(1,2-dicarboxyethyl)-AMP = fumarate + AMP [RHEA:16853]
  (2S)-2-[5-amino-1-(5-phospho-beta-D-ribosyl)imidazole-4-carboxamido]succinate = 5-amino-1-(5-phospho-beta-D-ribosyl)imidazole-4-carboxamide + fumarate [RHEA:23920]
